Carbon fixation in photosynthetic organisms - Endosymbiont of unidentified scaly snail isolate Monju
KEGG pathway enm00710
Organism: Endosymbiont of unidentified scaly snail isolate Monju (Prokaryotes > Bacteria > other Gammaproteobacteria > unclassified Gammaproteobacteria)
Genes are placed on KEGG's reference pathway by orthology. The organism may not use every step.
Class: Metabolism > Energy metabolism

[CAM (Crassulacean acid metabolism), dark (module M00168, complete in this genome)]
Step 1: Phosphoenolpyruvate + CO2 => Oxaloacetate. Orthophosphate + Oxaloacetate <=> H2O + Phosphoenolpyruvate + CO2 (R00345, EC 4.1.1.31). Catalysed by phosphoenolpyruvate carboxylase: ppc (EBS_1603).
Step 2: Oxaloacetate => (S)-Malate. (S)-Malate + NAD+ <=> Oxaloacetate + NADH + H+ (R00342, EC 1.1.1.37). Catalysed by malate dehydrogenase: mDH2 (EBS_2362).

[Reductive pentose phosphate cycle (Calvin cycle) (module M00165, partly present)]
Step 1: CO2 + D-Ribulose 1,5-bisphosphate => 3-Phospho-D-glycerate. D-Ribulose 1,5-bisphosphate + CO2 + H2O <=> 2 3-Phospho-D-glycerate (R00024, EC 4.1.1.39). Catalysed by ribulose-bisphosphate carboxylase large chain: EBS_0696, EBS_0699; ribulose-bisphosphate carboxylase small chain: rbcS (EBS_0695).
Step 2: 3-Phospho-D-glycerate => 3-Phospho-D-glyceroyl phosphate. ATP + 3-Phospho-D-glycerate <=> ADP + 3-Phospho-D-glyceroyl phosphate (R01512, EC 2.7.2.3). Catalysed by phosphoglycerate kinase: pgk (EBS_1883).
Step 3: 3-Phospho-D-glyceroyl phosphate => D-Glyceraldehyde 3-phosphate. D-Glyceraldehyde 3-phosphate + Orthophosphate + NAD+ <=> 3-Phospho-D-glyceroyl phosphate + NADH + H+ (R01061, EC 1.2.1.12). Catalysed by glyceraldehyde 3-phosphate dehydrogenase (phosphorylating): gapA (EBS_1884).
Step 4: D-Glyceraldehyde 3-phosphate <=> Glycerone phosphate (R01015, EC 5.3.1.1). Catalysed by triosephosphate isomerase (TIM): tpiA (EBS_1506).
Step 5: D-Glyceraldehyde 3-phosphate + Glycerone phosphate => D-Fructose 1,6-bisphosphate. D-Fructose 1,6-bisphosphate <=> Glycerone phosphate + D-Glyceraldehyde 3-phosphate (R01068, EC 4.1.2.13). Catalysed by fructose-bisphosphate aldolase, class II: fbaA (EBS_1881).
Step 6: D-Fructose 1,6-bisphosphate => D-Fructose 6-phosphate. Reaction R00762. No gene is listed for this step.
Step 7: D-Fructose 6-phosphate + D-Glyceraldehyde 3-phosphate <=> D-Erythrose 4-phosphate + D-Xylulose 5-phosphate (R01067, EC 2.2.1.1). Catalysed by transketolase: tktA (EBS_1885).
Step 8: D-Erythrose 4-phosphate + Glycerone phosphate => Sedoheptulose 1,7-bisphosphate. Sedoheptulose 1,7-bisphosphate <=> Glycerone phosphate + D-Erythrose 4-phosphate (R01829, EC 4.1.2.13). Catalysed by fructose-bisphosphate aldolase, class II: fbaA.
Step 9: From the product of step 7: D-Erythrose 4-phosphate + D-Fructose 6-phosphate => Sedoheptulose 7-phosphate + D-Glyceraldehyde 3-phosphate. Reaction R08575. No gene is listed for this step.
Step 10: From the product of step 8: Sedoheptulose 1,7-bisphosphate => Sedoheptulose 7-phosphate. Reaction R01845. No gene is listed for this step.
Step 11: Sedoheptulose 7-phosphate + D-Glyceraldehyde 3-phosphate <=> D-Ribose 5-phosphate + D-Xylulose 5-phosphate (R01641, EC 2.2.1.1). Catalysed by transketolase: tktA.
Step 12: D-Ribose 5-phosphate <=> D-Ribulose 5-phosphate (R01056, EC 5.3.1.6). Catalysed by ribose 5-phosphate isomerase A: rpiA (EBS_2340).
Step 13: From the product of step 11: D-Xylulose 5-phosphate => D-Ribulose 5-phosphate. D-Ribulose 5-phosphate <=> D-Xylulose 5-phosphate (R01529, EC 5.1.3.1). Catalysed by ribulose-phosphate 3-epimerase: rpe (EBS_2072).
Step 14: D-Ribulose 5-phosphate => D-Ribulose 1,5-bisphosphate. ATP + D-Ribulose 5-phosphate <=> ADP + D-Ribulose 1,5-bisphosphate (R01523, EC 2.7.1.19). Catalysed by phosphoribulokinase: prkB (EBS_0414).

[Further reactions]
(S)-Malate <=> Pyruvate + CO2. (S)-Malate + NADP+ <=> Pyruvate + CO2 + NADPH + H+ (R00216, EC 1.1.1.40). Catalysed by malate dehydrogenase (oxaloacetate-decarboxylating)(NADP+): maeB (EBS_2363).

[Modules complete in this genome]
CAM (Crassulacean acid metabolism), dark (M00168)
